Organism: Tenacibaculum lutimaris. Proteins placed by automatic annotation (unreviewed entries).

Sub-pathway: S-adenosyl-L-methionine from L-methionine
Step 1 of 1: methionine adenosyltransferase (EC 2.5.1.6). Genes: metK (C8N26_1013, A0A420E395)
  L-methionine + ATP + H2O = S-adenosyl-L-methionine + phosphate + diphosphate [RHEA:21080]

Pathway: S-adenosyl-L-methionine biosynthesis (amino-acid biosynthesis) in Tenacibaculum lutimaris.
